L-valine biosynthesis in Streptomyces actuosus

Class: Amino-acid biosynthesis. Proteins placed by automatic annotation (unreviewed entries).

Sub-pathway: L-valine from pyruvate
Step 1 of 4: acetolactate synthase (EC 2.2.1.6). Genes: DMT42_27460 (A0A2U9P798), DMT42_27455 (A0A2U9P9L7)
  2 pyruvate + H(+) = (2S)-2-acetolactate + CO2 [RHEA:25249]
Step 2 of 4: ketol-acid reductoisomerase (NADP(+)) (EC 1.1.1.86); ketol-acid reductoisomerase [NAD(P)(+)] (EC 1.1.1.383). Genes: ilvC (DMT42_27465, A0A2U9P7D0)
  (2R)-2,3-dihydroxy-3-methylbutanoate + NADP(+) = (2S)-2-acetolactate + NADPH + H(+) [RHEA:22068]
  (2R,3R)-2,3-dihydroxy-3-methylpentanoate + NADP(+) = (S)-2-ethyl-2-hydroxy-3-oxobutanoate + NADPH + H(+) [RHEA:13493]
Step 3 of 4: dihydroxy-acid dehydratase (EC 4.2.1.9). Genes: ilvD (DMT42_22020, A0A2U9P4X1)
  (2R,3R)-2,3-dihydroxy-3-methylpentanoate = (S)-3-methyl-2-oxopentanoate + H2O [RHEA:27694]
  (2R)-2,3-dihydroxy-3-methylbutanoate = 3-methyl-2-oxobutanoate + H2O [RHEA:24809]
Step 4 of 4: branched-chain-amino-acid transaminase (EC 2.6.1.42). Genes: DMT42_27555 (A0A2U9P998)
  L-valine + 2-oxoglutarate = 3-methyl-2-oxobutanoate + L-glutamate [RHEA:24813]
  L-leucine + 2-oxoglutarate = 4-methyl-2-oxopentanoate + L-glutamate [RHEA:18321]
  L-isoleucine + 2-oxoglutarate = (S)-3-methyl-2-oxopentanoate + L-glutamate [RHEA:24801]
